Organism: Sulfitobacter delicatus. Proteins placed by automatic annotation (unreviewed entries).

Sub-pathway: L-ectoine from L-aspartate 4-semialdehyde
Step 1 of 3: diaminobutyrate--2-oxoglutarate transaminase (EC 2.6.1.76). Genes: SAMN04489759_101398 (A0A1G7IHK0)
  L-2,4-diaminobutanoate + 2-oxoglutarate = L-aspartate 4-semialdehyde + L-glutamate [RHEA:11160]
Step 2 of 3: diaminobutyrate acetyltransferase (EC 2.3.1.178). Genes: ectA (SAMN04489759_101397, A0A1G7IHF9)
  L-2,4-diaminobutanoate + acetyl-CoA = (2S)-4-acetamido-2-aminobutanoate + CoA + H(+) [RHEA:16901]
Step 3 of 3: ectoine synthase (EC 4.2.1.108). Genes: ectC (SAMN04489759_101399, A0A1G7IIA4)
  (2S)-4-acetamido-2-aminobutanoate = L-ectoine + H2O [RHEA:17281]

Pathway: ectoine biosynthesis (amine and polyamine biosynthesis) in Sulfitobacter delicatus.
